Selenocysteinyl-tRNA(Sec) biosynthesis in Odocoileus virginianus

Class: Aminoacyl-tRNA biosynthesis. Proteins placed by automatic annotation (unreviewed entries).

Sub-pathway: L-seryl-tRNA(Sec) from L-serine and tRNA(Sec)
Step 1 of 1: serine--tRNA ligase (EC 6.1.1.11). Genes: SARS2 (A0A6J0VP31)
  tRNA(Ser) + L-serine + ATP = L-seryl-tRNA(Ser) + AMP + diphosphate + H(+) [RHEA:12292]
  tRNA(Sec) + L-serine + ATP = L-seryl-tRNA(Sec) + AMP + diphosphate + H(+) [RHEA:42580]

Sub-pathway: selenocysteinyl-tRNA(Sec) from L-seryl-tRNA(Sec) (archaeal/eukaryal route)
Step 2 of 2: O-phospho-L-seryl-tRNA(Sec):L-selenocysteinyl-tRNA synthase (EC 2.9.1.2). Genes: SEPSECS (A0A6J0XVJ4)
  O-phospho-L-seryl-tRNA(Sec) + selenophosphate + H2O = L-selenocysteinyl-tRNA(Sec) + 2 phosphate [RHEA:25041]
